Methane metabolism - Skermanella rosea
KEGG pathway sroe00680
Organism: Skermanella rosea (Prokaryotes > Bacteria > Alphaproteobacteria > Skermanella)
Projected from a reference pathway through KEGG orthologs, so not all of it need apply to this organism.
Class: Metabolism > Energy metabolism

[Serine biosynthesis, glycerate-3P => serine (module M00020, complete in this genome)]
(1) 3-Phospho-D-glycerate => 3-Phosphonooxypyruvate. 3-Phospho-D-glycerate + NAD+ <=> 3-Phosphonooxypyruvate + NADH + H+ (R01513, EC 1.1.1.95). Catalysed by D-3-phosphoglycerate dehydrogenase / 2-oxoglutarate reductase: JL101_005630, JL101_007675, serA (JL101_009000), serA (JL101_010415).
(2) 3-Phosphonooxypyruvate => O-Phospho-L-serine. O-Phospho-L-serine + 2-Oxoglutarate <=> 3-Phosphonooxypyruvate + L-Glutamate (R04173, EC 2.6.1.52). Catalysed by phosphoserine aminotransferase: JL101_008995.
(3) O-Phospho-L-serine => L-Serine. O-Phospho-L-serine + H2O <=> L-Serine + Orthophosphate (R00582, EC 3.1.3.3). Catalysed by phosphoserine phosphatase: serB (JL101_003770).

[Formaldehyde assimilation, serine pathway (module M00346, partly present)]
(1) Glycine => L-Serine. 5,10-Methylenetetrahydrofolate + Glycine + H2O <=> Tetrahydrofolate + L-Serine (R00945, EC 2.1.2.1). Catalysed by glycine hydroxymethyltransferase: JL101_001325.
(2) L-Serine => Hydroxypyruvate. L-Serine + Glyoxylate <=> Hydroxypyruvate + Glycine (R00588, EC 2.6.1.45). Catalysed by alanine-glyoxylate transaminase / serine-glyoxylate transaminase / serine-pyruvate transaminase: JL101_023880.
(3) Hydroxypyruvate => D-Glycerate. Reaction R01388. No gene is listed for this step.
(4) D-Glycerate => 2-Phospho-D-glycerate. Reaction R08572. No gene is listed for this step.
(5) 2-Phospho-D-glycerate <=> Phosphoenolpyruvate. 2-Phospho-D-glycerate <=> Phosphoenolpyruvate + H2O (R00658, EC 4.2.1.11). Catalysed by enolase 1/2/3: eno (JL101_012280), eno (JL101_017255).
(6) Phosphoenolpyruvate => Oxaloacetate. Orthophosphate + Oxaloacetate <=> H2O + Phosphoenolpyruvate + CO2 (R00345, EC 4.1.1.31). Catalysed by phosphoenolpyruvate carboxylase: JL101_019865, ppc (JL101_030690).
(7) Oxaloacetate => (S)-Malate. (S)-Malate + NAD+ <=> Oxaloacetate + NADH + H+ (R00342, EC 1.1.1.37). Catalysed by malate dehydrogenase: mdh (JL101_001485).
(8) (S)-Malate => L-Malyl-CoA. Reaction R01256. No gene is listed for this step.
(9) L-Malyl-CoA => Glyoxylate. Reaction R00473. No gene is listed for this step.
(10) Glyoxylate => Glycine. Reaction R00588 (JL101_023880), as in step 2 of module M00346.

[Formaldehyde assimilation, ribulose monophosphate pathway (module M00345, partly present)]
(1) D-Ribulose 5-phosphate + Formaldehyde => D-arabino-Hex-3-ulose 6-phosphate. Reaction R05338. No gene is listed for this step.
(2) D-arabino-Hex-3-ulose 6-phosphate <=> D-Fructose 6-phosphate (R05339, EC 5.3.1.27). Catalysed by 6-phospho-3-hexuloisomerase: JL101_029165.
(3) D-Fructose 6-phosphate => D-Fructose 1,6-bisphosphate. ATP + D-Fructose 6-phosphate <=> ADP + D-Fructose 1,6-bisphosphate (R00756, EC 2.7.1.11). Catalysed by ATP-dependent phosphofructokinase / diphosphate-dependent phosphofructokinase: JL101_019330.
(4) D-Fructose 1,6-bisphosphate <=> D-Glyceraldehyde 3-phosphate. D-Fructose 1,6-bisphosphate <=> Glycerone phosphate + D-Glyceraldehyde 3-phosphate (R01068, EC 4.1.2.13). Catalysed by fructose-bisphosphate aldolase, class II: fba (JL101_001150); fructose-bisphosphate aldolase, class I: JL101_019605.

[Further reactions]
- Acetate <=> Acetyl phosphate. ATP + Acetate <=> ADP + Acetyl phosphate (R00315, EC 2.7.2.1). Catalysed by acetate kinase: JL101_009705.
- Acetate <=> Acetyl-CoA. ATP + Acetate + CoA <=> AMP + Diphosphate + Acetyl-CoA (R00235, EC 6.2.1.1). Catalysed by acetyl-CoA synthetase: JL101_015905, JL101_027935, acs (JL101_028125).
- (2R)-3-Sulfolactate => 3-Sulfopyruvate. (2R)-3-Sulfolactate + NAD+ <=> 3-Sulfopyruvate + NADH + H+ (R07136, EC 1.1.1.37). Catalysed by malate dehydrogenase: mdh.
- D-Fructose 1,6-bisphosphate => D-Fructose 6-phosphate. D-Fructose 1,6-bisphosphate + H2O <=> D-Fructose 6-phosphate + Orthophosphate (R00762, EC 3.1.3.11). Catalysed by fructose-1,6-bisphosphatase I: JL101_001165; fructose-1,6-bisphosphatase II / sedoheptulose-1,7-bisphosphatase: glpX (JL101_009965).
- L-Serine => 5,10-Methylenetetrahydromethanopterin. L-Serine + 5,6,7,8-Tetrahydromethanopterin <=> 5,10-Methylenetetrahydromethanopterin + Glycine + H2O (R09099, EC 2.1.2.1). Catalysed by glycine hydroxymethyltransferase: JL101_001325.
- 2-Phospho-D-glycerate <=> 3-Phospho-D-glycerate (R01518, EC 5.4.2.11, 5.4.2.12). Catalysed by 2,3-bisphosphoglycerate-dependent phosphoglycerate mutase: JL101_027215; 2,3-bisphosphoglycerate-independent phosphoglycerate mutase: gpmI (JL101_021835).
- Formate => CO2. Formate + NAD+ <=> H+ + CO2 + NADH (R00519, EC 1.17.1.9). Catalysed by formate dehydrogenase iron-sulfur subunit: fdh3B (JL101_003105); formate dehydrogenase subunit gamma: JL101_015955.
- Pyruvate => Phosphoenolpyruvate. ATP + Pyruvate + H2O <=> AMP + Phosphoenolpyruvate + Orthophosphate (R00199, EC 2.7.9.2). Catalysed by pyruvate, water dikinase: ppsA (JL101_013020).
- Formaldehyde <=> S-(Hydroxymethyl)glutathione. Glutathione + Formaldehyde <=> S-(Hydroxymethyl)glutathione (R06982, EC 4.4.1.22). Catalysed by S-(hydroxymethyl)glutathione synthase: gfa (JL101_028910).
- S-(Hydroxymethyl)glutathione => S-Formylglutathione. S-(Hydroxymethyl)glutathione + NAD+ <=> S-Formylglutathione + NADH + H+ (R06983, EC 1.1.1.284). Catalysed by S-(hydroxymethyl)glutathione dehydrogenase / alcohol dehydrogenase: JL101_020095.
- S-Formylglutathione => Formate. S-Formylglutathione + H2O <=> Formate + Glutathione (R00527, EC 3.1.2.12). Catalysed by S-formylglutathione hydrolase: fghA (JL101_014770).

[Modules complete in this genome]
- Serine biosynthesis, glycerate-3P => serine (M00020)
